RNA degradation - Caldimicrobium thiodismutans
KEGG pathway cthi03018
Organism: Caldimicrobium thiodismutans (Prokaryotes > Bacteria > Thermodesulfobacteriota > Caldimicrobium)
Projected from a reference pathway through KEGG orthologs, so not all of it need apply to this organism.
Class: Genetic Information Processing > Folding, sorting and degradation

The correct processing, quality control and turnover of cellular RNA molecules are critical to many aspects in the expression of genetic information. In eukaryotes, two major pathways of mRNA decay exist and both pathways are initiated by poly(A) shortening of the mRNA. In the 5' to 3' pathway, this is followed by decapping which then permits the 5' to 3' exonucleolytic degradation of transcripts. In the 3' to 5' pathway, the exosome, a large multisubunit complex, plays a key role. The exosome exists in archaeal cells, too. In bacteria, endoribonuclease E, a key enzyme involved in RNA decay and processing, organizes a protein complex called degradosome. RNase E or R interacts with the phosphate-dependent exoribonuclease polynucleotide phosphorylase, DEAD-box helicases, and additional factors in the RNA-degrading complex.

Genes
THC_0284: enolase [K01689; EC 4.2.1.11]
THC_0162: polyribonucleotide nucleotidyltransferase [K00962; EC 2.7.7.8]
THC_1778: ribonuclease R [K12573; EC 3.1.13.1]
THC_1332: RNA helicase [K05592; EC 5.6.2.7]
THC_1256: transcription termination factor Rho [K03628]
THC_1479: ribonuclease [K18682; EC 3.1.-.-]
THC_1161: diphosphate--fructose-6-phosphate 1-phosphotransferase [K00850; EC 2.7.1.11]
THC_0314: chaperone protein DnaK [K04043]
THC_0146: molecular chaperone GroEL [K04077; EC 5.6.1.7]
THC_0462: hypothetical protein [K00970; EC 2.7.7.19]
THC_1474: polynucleotide adenylyltransferase [K00970; EC 2.7.7.19]
